Type IX secretion/gliding motility system in Tenacibaculum dicentrarchi AY7486TD

Genome GCA_001483385.1 (Bacteroidota); 14 of 17 orthologous groups present.

- PorK, Type IX secretion system/gliding motility periplasmic component PorK/GldK, forms PorK-PorN ring (COG6063): AUW17_10325 (ALU75623.1, 458 aa)
- PorL, Type IX secretion system/gliding motility motor stator component PorL/GldL (COG6064): AUW17_10320 (ALU75622.1, 217 aa)
- PorM, Type IX secretion system/gliding motility motor rotor component PorM/GldM (COG6065): AUW17_10315 (ALU75621.1, 514 aa)
- PorN, Type IX secretion system/gliding motility periplasmic component PorN/GldN, forms PorK-PorN ring (COG6066): AUW17_10310 (ALU75620.1, 287 aa)
- PorP, Outer membrane porin, includes type IX secretion system component PorP/SprF (COG6067): AUW17_02005 (ALU74118.1, 322 aa), AUW17_02250 (ALU74161.1, 294 aa), AUW17_02260 (ALU74163.1, 294 aa), AUW17_03075 (ALU74310.1, 304 aa), AUW17_03475 (ALU74386.1, 307 aa), AUW17_05215 (ALU74704.1, 261 aa), AUW17_05495 (ALU74757.1, 311 aa), AUW17_06670 (ALU74961.1, 306 aa), AUW17_06680 (ALU74963.1, 294 aa), AUW17_07070 (ALU75034.1, 315 aa), AUW17_07080 (ALU75036.1, 618 aa), AUW17_08635 (ALU75326.1, 304 aa), AUW17_08650 (ALU75329.1, 304 aa), AUW17_10945 (ALU75732.1, 280 aa)
- PorT, Type IX secretion system outer membrane porin PorT/SprT, contains beta-barrel domain (COG6069): AUW17_01445 (ALU74017.1, 233 aa), AUW17_01625 (ALU74051.1, 222 aa)
- PorV, Type IX secretion system outer membrane component PorV/LptO (COG6071): AUW17_02465 (ALU74198.1, 362 aa)
- PorW, Type IX secretion system component PorW/SprE, contains TPR repeats (COG6072): AUW17_12405 (ALU76002.1, 746 aa)
- Plug, Type IX secretion system periplasmic plug component (COG6074): AUW17_12115 (ALU75948.1, 406 aa)
- PorX, Response regulator PorX of type IX secretion system, combines REC and PglZ domains (COG6076): AUW17_05000 (ALU74663.1, 518 aa)
- SprA, Type IX secretion system outer membrane translocon component Sov/SprA (COG6073): AUW17_00805 (ALU73921.1, 2380 aa)
- SprB, Cell surface protein, contains SprB repeat of type IX secretion system (COG6075): AUW17_05490 (ALU74756.1, 4193 aa), AUW17_07075 (ALU75035.1, 7501 aa)
- CTD-A, Type IX system secreted protein, contains C-terminal sorting domain type A (COG6083): AUW17_00470 (ALU73863.1, 807 aa), AUW17_02150 (ALU74147.1, 1584 aa), AUW17_03515 (ALU74392.1, 1322 aa), AUW17_03545 (ALU74398.1, 1653 aa), AUW17_06340 (ALU74903.1, 703 aa), AUW17_07190 (ALU75055.1, 865 aa), AUW17_07925 (ALU75195.1, 1455 aa), AUW17_08095 (ALU75225.1, 1894 aa), AUW17_08535 (ALU75307.1, 719 aa), AUW17_08770 (ALU75352.1, 105 aa)
- CTD-B, Type IX system secreted protein, contains C-terminal sorting domain type B (COG6085): AUW17_02245 (ALU74160.1, 1839 aa), AUW17_02255 (ALU74162.1, 545 aa), AUW17_03070 (ALU74309.1, 2789 aa), AUW17_03535 (ALU74396.1, 831 aa), AUW17_04465 (ALU74563.1, 385 aa), AUW17_05220 (ALU74705.1, 2391 aa), AUW17_05490 (ALU74756.1, 4193 aa), AUW17_06665 (ALU74960.1, 275 aa), AUW17_06675 (ALU74962.1, 440 aa), AUW17_07075 (ALU75035.1, 7501 aa), AUW17_07085 (ALU75037.1, 700 aa), AUW17_08625 (ALU75324.1, 4384 aa), AUW17_08640 (ALU75327.1, 3901 aa), AUW17_08655 (ALU75330.1, 4875 aa), AUW17_10950 (ALU75733.1, 492 aa)
Not found in this genome: PorQ (COG6068), PorU (COG6070), CTD-C (COG6086)
